Glutathione biosynthesis in Pectobacterium parmentieri

Class: Sulfur metabolism. Proteins placed by automatic annotation (unreviewed entries).

Sub-pathway: glutathione from L-cysteine and L-glutamate
Step 1 of 2: glutamate--cysteine ligase (EC 6.3.2.2). Genes: gshA (W5S_1018, A0A0H3HZ68)
  L-cysteine + L-glutamate + ATP = gamma-L-glutamyl-L-cysteine + ADP + phosphate + H(+) [RHEA:13285]
Step 2 of 2: glutathione synthase (EC 6.3.2.3). Genes: gshB (W5S_4055, A0A0H3I9G5)
  gamma-L-glutamyl-L-cysteine + glycine + ATP = glutathione + ADP + phosphate + H(+) [RHEA:13557]
